Organism: Schrenkiella parvula
Source: MapMan bin assignment (PLAZA 5.0)

Genes assigned to this bin (4):
Sp6g10790, Sp2g28760, Sp7g35530, Sp4g01700

MapMan bin: External stimuli response > gravity > sensing and signalling > ubiquitin protein ligase (WAV3)
Identifier: 26.3.1.6
Parent bin: External stimuli response > gravity > sensing and signalling
